Alanine and aspartate metabolism in Clostridium sartagoforme AAU1
Subsystem of AGORA2 Clostridium sartagoforme AAU1, a genome-scale metabolic model of Clostridium sartagoforme AAU1, version 2.01. It holds 10 reactions and 14 genes.

1. Alanine glyoxylate aminotransferase (irreversible) (AGTi), EC 2.6.1.44
   L-alanine + glyoxylate → Glycine + Pyruvate  (cytosol)
   Genes: g.31085.CDS.2701 and unknown gene

2. Alanine Racemase (ALAR), EC 5.1.1.1
   L-alanine ⇌ D-alanine  (cytosol)
   Genes: 1202534.3.558.peg

3. D-alanine--D-alanine ligase (EC 6.3.2.4) (ALAALA)
   2 D-alanine + ATP → ADP + D-Alanyl-D-alanine + H+ + phosphate  (cytosol)

4. N-Acetyl-L-Aspartate Amidohydrolase (NACASPAH), EC 3.5.1.15
   N-acetyl-L-aspartate(2-) + H2O → Acetate + L-aspartate  (cytosol)
   Genes: g.31085.CDS.3694

5. Argininosuccinate Synthase (ARGSS), EC 6.3.4.5
   L-aspartate + ATP + L-citrulline → AMP + N(omega)-(L-Arginino)succinate + H+ + Diphosphate  (cytosol)
   Genes: 1202534.3.455_23.peg

6. Argininosuccinate Lyase (ARGSL), EC 4.3.2.1
   N(omega)-(L-Arginino)succinate ⇌ L-arginine + Fumarate  (cytosol)
   Genes: 1202534.3.456_26.peg or 1202534.3.845_25.peg

7. Asparagine Synthase (Glutamine-Hydrolysing) (ASNS1), EC 6.3.5.4
   L-aspartate + ATP + L-glutamine + H2O → AMP + L-asparagine + L-glutamate + H+ + Diphosphate  (cytosol)
   Genes: 1202534.3.3737_11.peg or 1202534.3.561_11.peg

8. L-Asparagine Amidohydrolase / Cyanoamino Acid Metabolism / Nitrogen Metabolism Ec:3.5.1.1 Ec:3.5.1.38 (r0127)
   L-asparagine + H2O → L-aspartate + Ammonium  (cytosol)
   Genes: 1202534.3.1602_15.peg or 1202534.3.984_15.peg

9. asparagine synthetase (ASNS2), EC 6.3.1.1
   L-aspartate + ATP + Ammonium → AMP + L-asparagine + H+ + Diphosphate  (cytosol)
   Genes: 1202534.3.1296.peg

10. Aspartate Transaminase (ASPTA), EC 2.6.1.1
   2-Oxoglutarate + L-aspartate ⇌ L-glutamate + Oxaloacetate  (cytosol)
   Genes: 1202534.3.3153.peg or 1202534.3.3219.peg or 1202534.3.3664.peg